Cytoskeleton organisation > plastid movement > motility factor (CHUP)
Utricularia gibba, MapMan bin assignment (PLAZA 5.0)

Identifier: 20.5.1
Parent bin: Cytoskeleton organisation > plastid movement

Genes assigned to this bin (2):
- unitig_22.g6548
- unitig_26.g10272
